Ectoine biosynthesis in Mycolicibacterium gilvum Spyr1

Class: Amine and polyamine biosynthesis. Proteins placed by automatic annotation (unreviewed entries).

Sub-pathway: L-ectoine from L-aspartate 4-semialdehyde
Step 1 of 3: diaminobutyrate--2-oxoglutarate transaminase (EC 2.6.1.76). Genes: Mspyr1_42430 (E6TCH8)
  L-2,4-diaminobutanoate + 2-oxoglutarate = L-aspartate 4-semialdehyde + L-glutamate [RHEA:11160]
Step 2 of 3: diaminobutyrate acetyltransferase (EC 2.3.1.178). Genes: ectA (Mspyr1_42420, E6TCH7)
  L-2,4-diaminobutanoate + acetyl-CoA = (2S)-4-acetamido-2-aminobutanoate + CoA + H(+) [RHEA:16901]
Step 3 of 3: ectoine synthase (EC 4.2.1.108). Genes: ectC (Mspyr1_42440, E6TCH9)
  (2S)-4-acetamido-2-aminobutanoate = L-ectoine + H2O [RHEA:17281]
